Organism: Methanomassiliicoccales archaeon LGM-DZ1, genome GCA_030168595.1 (Thermoplasmatota); 4 of 8 orthologous groups of one pathway present.

- CysH, Phosphoadenylyl sulfate (PAPS) reductase (COG0175; EC 1.8.4.8): O8W32_00355 (WII09300.1, 649 aa), O8W32_07115 (WII08934.1, 707 aa)
- CysI, Sulfite reductase beta subunit (hemoprotein) (COG0155; EC 1.8.1.2): O8W32_00270 (WII09283.1, 507 aa)
- CysE, Serine acetyltransferase (COG1045; EC 2.3.1.30): O8W32_00360 (WII09301.1, 216 aa)
- CysK, Cysteine synthase (COG0031; EC 2.5.1.47): O8W32_01295 (WII10035.1, 303 aa), O8W32_02050 (WII09628.1, 302 aa)
Not found in this genome: CysN (COG2895), MET3 (COG2046), CysC (COG0529), CysJ (COG0369)

Pathway or system: Cysteine biosynthesis.
